Peptidyl-diphthamide biosynthesis in Halobacterium bonnevillei

Class: Protein modification. Proteins placed by automatic annotation (unreviewed entries).

Member: diphthine synthase (EC 2.1.1.98). Genes: dphB (GRX66_08695, A0A6B0SSW8)
  2-[(3S)-amino-3-carboxypropyl]-L-histidyl-[translation elongation factor 2] + 3 S-adenosyl-L-methionine = diphthine-[translation elongation factor 2] + 3 S-adenosyl-L-homocysteine + 3 H(+) [RHEA:36415]
Member: 2-(3-amino-3-carboxypropyl)histidine synthase (EC 2.5.1.108). Genes: dph2 (GRX66_04980, A0A6B0SKC7)
  L-histidyl-[translation elongation factor 2] + S-adenosyl-L-methionine = 2-[(3S)-amino-3-carboxypropyl]-L-histidyl-[translation elongation factor 2] + S-methyl-5'-thioadenosine + H(+) [RHEA:36783]
